L-tyrosine biosynthesis in Alkalicoccus urumqiensis

Class: Amino-acid biosynthesis. Proteins placed by automatic annotation (unreviewed entries).

Sub-pathway: (4-hydroxyphenyl)pyruvate from prephenate (NAD(+) route)
Step 1 of 1: prephenate dehydrogenase (EC 1.3.1.12). Genes: C6I21_02550 (A0A2P6MKP2)
  prephenate + NAD(+) = 3-(4-hydroxyphenyl)pyruvate + CO2 + NADH [RHEA:13869]
